A KEGG organism pathway
Organism: Chryseobacterium rhizoplanae (Prokaryotes > Bacteria > Bacteroidota > Chryseobacterium)
The steps and any description are KEGG's general ones. This genome's genes are matched to them by orthology.

Reaction sequence 1:
(1) D-Galactose <=> alpha-D-Galactose (R10619, EC 5.1.3.3). Catalysed by aldose 1-epimerase: KB553_00805.
(2) alpha-D-Galactose => alpha-D-Galactose 1-phosphate. ATP + alpha-D-Galactose <=> ADP + alpha-D-Galactose 1-phosphate (R01092, EC 2.7.1.6). Catalysed by galactokinase: galK (KB553_00870).
(3) alpha-D-Galactose 1-phosphate + UDP-glucose <=> UDP-alpha-D-galactose + D-Glucose 1-phosphate. UDP-glucose + alpha-D-Galactose 1-phosphate <=> D-Glucose 1-phosphate + UDP-alpha-D-galactose (R00955, EC 2.7.7.12). Catalysed by UDPglucose--hexose-1-phosphate uridylyltransferase: KB553_00875.
(4) UDP-alpha-D-galactose <=> UDP-glucose. UDP-glucose <=> UDP-alpha-D-galactose (R00291, EC 5.1.3.2). Catalysed by UDP-glucose 4-epimerase: galE (KB553_00265).

Further reactions:
- D-Tagatose 6-phosphate <=> D-Tagatose 1,6-bisphosphate. D-Tagatose 6-phosphate + ATP <=> D-Tagatose 1,6-bisphosphate + ADP (R03236, EC 2.7.1.11). Catalysed by 6-phosphofructokinase 1: pfkA (KB553_11775).
- D-Tagatose 6-phosphate <=> D-Tagatose 1,6-bisphosphate. CTP + D-Tagatose 6-phosphate <=> CDP + D-Tagatose 1,6-bisphosphate (R03237, EC 2.7.1.11). Catalysed by 6-phosphofructokinase 1: pfkA.
- D-Tagatose 6-phosphate <=> D-Tagatose 1,6-bisphosphate. UTP + D-Tagatose 6-phosphate <=> UDP + D-Tagatose 1,6-bisphosphate (R03238, EC 2.7.1.11). Catalysed by 6-phosphofructokinase 1: pfkA.
- D-Tagatose 6-phosphate <=> D-Tagatose 1,6-bisphosphate. ITP + D-Tagatose 6-phosphate <=> IDP + D-Tagatose 1,6-bisphosphate (R03239, EC 2.7.1.11). Catalysed by 6-phosphofructokinase 1: pfkA.
- alpha-D-Glucose <=> alpha-D-Glucose 6-phosphate. ATP + alpha-D-Glucose <=> ADP + alpha-D-Glucose 6-phosphate (R01786, EC 2.7.1.2). Catalysed by glucokinase: KB553_22285; glucokinase: KB553_14825.
- alpha-D-Galactosyl-(1->3)-1D-myo-inositol <=> D-Galactose + myo-Inositol. alpha-D-Galactosyl-(1->3)-1D-myo-inositol + H2O <=> myo-Inositol + D-Galactose (R01194, EC 3.2.1.22). Catalysed by alpha-galactosidase: KB553_00745.
- Raffinose => Sucrose. Raffinose + H2O <=> D-Galactose + Sucrose (R01103, EC 3.2.1.22). Catalysed by alpha-galactosidase: KB553_00745.
- Melibiose => D-Galactose + D-Glucose. Melibiose + H2O <=> D-Galactose + D-Glucose (R01101, EC 3.2.1.22). Catalysed by alpha-galactosidase: KB553_00745.
- Stachyose => D-Galactose + Raffinose. Stachyose + H2O <=> Raffinose + D-Galactose (R03634, EC 3.2.1.22). Catalysed by alpha-galactosidase: KB553_00745.
- D-Gal alpha 1->6D-Gal alpha 1->6D-Glucose => Melibiose + D-Galactose. D-Gal alpha 1->6D-Gal alpha 1->6D-Glucose + H2O <=> D-Galactose + Melibiose (R05549, EC 3.2.1.22). Catalysed by alpha-galactosidase: KB553_00745.
- D-Glucose 1-phosphate <=> alpha-D-Glucose 6-phosphate (R00959, EC 5.4.2.2). Catalysed by phosphoglucomutase: KB553_04375.
- 3-beta-D-Galactosyl-sn-glycerol <=> Glycerol + D-Galactose. 3-beta-D-Galactosyl-sn-glycerol + H2O <=> D-Galactose + Glycerol (R01104, EC 3.2.1.22). Catalysed by alpha-galactosidase: KB553_00745.
- Epimelibiose <=> D-Mannose + D-Galactose. Epimelibiose + H2O <=> D-Mannose + D-Galactose (R01329, EC 3.2.1.22). Catalysed by alpha-galactosidase: KB553_00745.
- Melibiitol <=> D-Sorbitol + D-Galactose. Melibiitol + H2O <=> D-Sorbitol + D-Galactose (R02926, EC 3.2.1.22). Catalysed by alpha-galactosidase: KB553_00745.

The pathway described above: Galactose metabolism - Chryseobacterium rhizoplanae
KEGG pathway crhi00052
Class: Metabolism > Carbohydrate metabolism

Modules complete in this genome:
- Galactose degradation, Leloir pathway, galactose => alpha-D-glucose-1P (M00632)
- UDP-Gal biosynthesis, Gal => UDP-Gal (M00554)
